Organism: Sequoiadendron giganteum
Source: MapMan bin assignment (PLAZA 5.0)

Biosynthesis (8):
SEGI_02446 SEGI_05438 SEGI_10755 SEGI_18692 SEGI_26949 SEGI_27644 SEGI_32550 SEGI_34296

Modification and degradation (12):
SEGI_24496, SEGI_25447, SEGI_41434, SEGI_01324, SEGI_30755, SEGI_10299, SEGI_27549, SEGI_11532, SEGI_34900, SEGI_05354, SEGI_36902, SEGI_11736

MapMan bin: Cell wall organisation > hemicellulose > heteromannan
Identifier: 21.2.3
Parent bin: Cell wall organisation > hemicellulose
Child terms with annotated genes: Cell wall organisation > hemicellulose > heteromannan > biosynthesis (8); Cell wall organisation > hemicellulose > heteromannan > modification and degradation (12)
